# Solute transport > carrier-mediated transport > TOC superfamily > transport protein (NiCoT)

Organism: Arabidopsis thaliana
Source: MapMan bin assignment (PLAZA 5.0)

Genes assigned to this bin (2):
- AT2G16800 (high-affinity nickel-transport family protein)
- AT4G35080 (high-affinity nickel-transport family protein)

Identifier: 24.2.6.3
Parent bin: Solute transport > carrier-mediated transport > TOC superfamily
